A KEGG organism pathway
Organism: Buceros rhinoceros silvestris (rhinoceros hornbill) (Eukaryotes > Animals > Birds > other Telluraves)
Genes are placed on KEGG's reference pathway by orthology. The organism may not use every step.

[Reaction sequence 1]
(1) Betaine => N,N-Dimethylglycine. Betaine + L-Homocysteine <=> N,N-Dimethylglycine + L-Methionine (R02821, EC 2.1.1.5). Catalysed by betaine-homocysteine S-methyltransferase: 104497298.
(2) N,N-Dimethylglycine => Sarcosine. N,N-Dimethylglycine + Tetrahydrofolate + Electron-transferring flavoprotein <=> Sarcosine + 5,10-Methylenetetrahydrofolate + Reduced electron-transferring flavoprotein (R01565, EC 1.5.8.4). Catalysed by dimethylglycine dehydrogenase: DMGDH (104493397).
(3) Sarcosine => Glycine. Sarcosine + Tetrahydrofolate + Electron-transferring flavoprotein <=> Glycine + 5,10-Methylenetetrahydrofolate + Reduced electron-transferring flavoprotein (R00611, EC 1.5.8.3). Catalysed by sarcosine dehydrogenase: SARDH (104496130).

[Reaction sequence 2]
(1) L-Serine + L-Homocysteine => L-Cystathionine. L-Serine + L-Homocysteine <=> L-Cystathionine + H2O (R01290, EC 4.2.1.22). Catalysed by cystathionine beta-synthase: 104489715, 104489726.
(2) L-Cystathionine <=> L-Cysteine. L-Cystathionine + H2O <=> L-Cysteine + Ammonia + 2-Oxobutanoate (R01001, EC 4.4.1.1). Catalysed by cystathionine gamma-lyase: CTH (104489947).

[Reaction sequence 3 (genes listed for only part of it)]
(1) Betaine => N,N-Dimethylglycine. Reaction R13016. No gene is listed for this step.
(2) N,N-Dimethylglycine => Sarcosine. Reaction R01565 (DMGDH), as in step 2 of reaction sequence 1.
(3) Sarcosine => Glycine. Reaction R00610 or R12967 or R13029. No gene is listed for this step.
(4) Glycine <=> L-Serine. 5,10-Methylenetetrahydrofolate + Glycine + H2O <=> Tetrahydrofolate + L-Serine (R00945, EC 2.1.2.1). Catalysed by glycine hydroxymethyltransferase: SHMT1 (104498608).
(5) L-Serine => Pyruvate. L-Serine <=> Pyruvate + Ammonia (R00220, EC 4.3.1.19). Catalysed by threonine dehydratase: 104488851.

[Reaction sequence 4 (genes listed for only part of it)]
(1) 3-Phospho-D-glycerate <=> 3-Phosphonooxypyruvate. Reaction R01513. No gene is listed for this step.
(2) 3-Phosphonooxypyruvate <=> O-Phospho-L-serine. O-Phospho-L-serine + 2-Oxoglutarate <=> 3-Phosphonooxypyruvate + L-Glutamate (R04173, EC 2.6.1.52). Catalysed by phosphoserine aminotransferase: PSAT1 (104494461).
(3) O-Phospho-L-serine => L-Serine. O-Phospho-L-serine + H2O <=> L-Serine + Orthophosphate (R00582, EC 3.1.3.3). Catalysed by phosphoserine phosphatase: PSPH (104495314).

[Further reactions]
* Choline => Betaine aldehyde. Choline + Acceptor <=> Betaine aldehyde + Reduced acceptor (R01025, EC 1.1.99.1). Catalysed by choline dehydrogenase: CHDH (104497159).
* Dihydrolipoylprotein => Lipoylprotein. Dihydrolipoylprotein + NAD+ <=> Lipoylprotein + NADH + H+ (R03815, EC 1.8.1.4). Catalysed by dihydrolipoyl dehydrogenase: DLD (104491300).
* Glycine => Glyoxylate. Glycine + H2O + Oxygen <=> Glyoxylate + Ammonia + Hydrogen peroxide (R00366, EC 1.4.3.3). Catalysed by D-amino-acid oxidase: DAO (104495080).
* Glycine <=> L-2-Amino-3-oxobutanoic acid. Acetyl-CoA + Glycine <=> CoA + L-2-Amino-3-oxobutanoic acid (R00371, EC 2.3.1.29). Catalysed by glycine C-acetyltransferase: GCAT (104496451).
* Aminoacetone => Methylglyoxal. Aminoacetone + H2O + Oxygen <=> Methylglyoxal + Ammonia + Hydrogen peroxide (R02529, EC 1.4.3.21, 1.4.3.4). Catalysed by monoamine oxidase: 104487947, MAOA (104493860); primary-amine oxidase: 104495550.
* Glycine <=> Glyoxylate. Glycine + 2-Oxoglutarate <=> Glyoxylate + L-Glutamate (R00372, EC 2.6.1.44). Catalysed by alanine-glyoxylate transaminase / (R)-3-amino-2-methylpropionate-pyruvate transaminase: AGXT2 (104492715); alanine-glyoxylate transaminase / serine-glyoxylate transaminase / serine-pyruvate transaminase: AGXT (104494553).
* Glycine => Guanidinoacetate. L-Arginine + Glycine <=> L-Ornithine + Guanidinoacetate (R00565, EC 2.1.4.1). Catalysed by glycine amidinotransferase: GATM (104488925).
* Glycine => 5-Aminolevulinate. Succinyl-CoA + Glycine <=> 5-Aminolevulinate + CoA + CO2 (R00830, EC 2.3.1.37). Catalysed by 5-aminolevulinate synthase: ALAS1 (104492571).
* L-Threonine => 2-Oxobutanoate. L-Threonine <=> 2-Oxobutanoate + Ammonia (R00996, EC 4.3.1.19). Catalysed by threonine dehydratase: 104488851.
* L-Threonine => L-2-Amino-3-oxobutanoic acid. L-Threonine + NAD+ <=> L-2-Amino-3-oxobutanoic acid + NADH + H+ (R01465, EC 1.1.1.103). Catalysed by threonine 3-dehydrogenase: 104494990.
* L-Serine <=> Hydroxypyruvate. L-Serine + Pyruvate <=> Hydroxypyruvate + L-Alanine (R00585, EC 2.6.1.51). Catalysed by alanine-glyoxylate transaminase / serine-glyoxylate transaminase / serine-pyruvate transaminase: AGXT.
* L-Serine <=> Glycine. L-Serine + Glyoxylate <=> Hydroxypyruvate + Glycine (R00588, EC 2.6.1.45). Catalysed by alanine-glyoxylate transaminase / serine-glyoxylate transaminase / serine-pyruvate transaminase: AGXT.
* L-Serine <=> D-Serine (R00589, EC 5.1.1.18). Catalysed by serine racemase: SRR (104501206).
* L-Serine => L-Cysteine. L-Serine + Hydrogen sulfide <=> L-Cysteine + H2O (R00891, EC 4.2.1.22). Catalysed by cystathionine beta-synthase: 104489715, 104489726.
* D-Glycerate <=> Hydroxypyruvate. D-Glycerate + NAD+ <=> Hydroxypyruvate + NADH + H+ (R01388, EC 1.1.1.81). Catalysed by glyoxylate/hydroxypyruvate reductase: GRHPR (104496886).
* D-Glycerate <=> Hydroxypyruvate. D-Glycerate + NADP+ <=> Hydroxypyruvate + NADPH + H+ (R01392, EC 1.1.1.79, 1.1.1.81). Catalysed by glyoxylate/hydroxypyruvate reductase: GRHPR.
* D-Glycerate => 2-Phospho-D-glycerate. D-Glycerate + ATP <=> 2-Phospho-D-glycerate + ADP (R08572, EC 2.7.1.165). Catalysed by glycerate 2-kinase: GLYCTK (104498233).
* 2-Phospho-D-glycerate <=> 3-Phospho-D-glycerate (R01518, EC 5.4.2.11). Catalysed by 2,3-bisphosphoglycerate-dependent phosphoglycerate mutase: PGAM1 (104494898); bisphosphoglycerate/phosphoglycerate mutase: BPGM (104489910).

[Other genes on the map]
* GCSH (104496948): glycine cleavage system H protein, mitochondrial [K02437]

Name of this pathway: Glycine, serine and threonine metabolism - Buceros rhinoceros silvestris (rhinoceros hornbill)
KEGG pathway brhi00260
Class: Metabolism > Amino acid metabolism

[Modules complete in this genome]
* Cysteine biosynthesis, homocysteine + serine => cysteine (M00338)
* Betaine metabolism, animals, betaine => glycine (M00974)
